Organism: Octadecabacter antarcticus 307. Proteins placed by automatic annotation (unreviewed entries).

Sub-pathway: cob(II)yrinate a,c-diamide from sirohydrochlorin (anaerobic route)
Step 6 of 10: cobalt-precorrin-5B (C(1))-methyltransferase (EC 2.1.1.195). Genes: cbiD (OAN307_c22660, M9RDJ8)
  Co-precorrin-5B + S-adenosyl-L-methionine = Co-precorrin-6A + S-adenosyl-L-homocysteine [RHEA:26285]

Sub-pathway: adenosylcobalamin from cob(II)yrinate a,c-diamide
Step 2 of 7: corrinoid adenosyltransferase (EC 2.5.1.17). Genes: OAN307_c03230 (M9R1G6)
  2 cob(II)yrinate a,c diamide + reduced [electron-transfer flavoprotein] + 2 ATP = 2 adenosylcob(III)yrinate a,c-diamide + 2 triphosphate + oxidized [electron-transfer flavoprotein] + 3 H(+) [RHEA:11528]
  2 cob(II)alamin + reduced [electron-transfer flavoprotein] + 2 ATP = 2 adenosylcob(III)alamin + 2 triphosphate + oxidized [electron-transfer flavoprotein] + 3 H(+) [RHEA:28671]
Step 2 of 7: corrinoid adenosyltransferase (EC 2.5.1.17). Genes: cobO (OAN307_c05520, M9R959)
  2 cob(II)alamin + reduced [electron-transfer flavoprotein] + 2 ATP = 2 adenosylcob(III)alamin + 2 triphosphate + oxidized [electron-transfer flavoprotein] + 3 H(+) [RHEA:28671]
  2 cob(II)yrinate a,c diamide + reduced [electron-transfer flavoprotein] + 2 ATP = 2 adenosylcob(III)yrinate a,c-diamide + 2 triphosphate + oxidized [electron-transfer flavoprotein] + 3 H(+) [RHEA:11528]
Step 5 of 7: adenosylcobinamide-phosphate guanylyltransferase (EC 2.7.7.62); adenosylcobinamide kinase (EC 2.7.1.156). Genes: cobP (OAN307_c38940, M9RHL4)
  adenosylcob(III)inamide phosphate + GTP + H(+) = adenosylcob(III)inamide-GDP + diphosphate [RHEA:22712]
  adenosylcob(III)inamide + GTP = adenosylcob(III)inamide phosphate + GDP + H(+) [RHEA:15765]
  adenosylcob(III)inamide + ATP = adenosylcob(III)inamide phosphate + ADP + H(+) [RHEA:15769]
Step 7 of 7: adenosylcobinamide-GDP ribazoletransferase (EC 2.7.8.26). Genes: cobS (OAN307_c16370, M9R3T0)
  alpha-ribazole + adenosylcob(III)inamide-GDP = adenosylcob(III)alamin + GMP + H(+) [RHEA:16049]
  alpha-ribazole 5'-phosphate + adenosylcob(III)inamide-GDP = adenosylcob(III)alamin 5'-phosphate + GMP + H(+) [RHEA:23560]

Not placed at a step:
Other members. Genes: cobJ (OAN307_c02800, M9R0A7), cobL (OAN307_c02780, M9R1C5), cobI (OAN307_c02790, M9R2R5), cobH (OAN307_c02770, M9R6U1), cobD (OAN307_c02710, M9R8E8), cobM (OAN307_c02810, M9R8F8), cobQ (OAN307_c34620, M9R8I7), cobK (OAN307_c22670, M9RBX9)

Pathway: adenosylcobalamin biosynthesis (cofactor biosynthesis) in Octadecabacter antarcticus 307.
